Organism: Cucumis sativus L.
Source: MapMan bin assignment (PLAZA 5.0)

Genes assigned to this bin (2):
- CsaV3_UNG237510
- CsaV3_4G014960

MapMan bin: Protein biosynthesis > translation termination > ribosome recycling factor (RLI/ABCE)
Identifier: 17.6.1
Parent bin: Protein biosynthesis > translation termination
